# Starch and sucrose metabolism - Cetobacterium somerae
KEGG pathway csom00500
Organism: Cetobacterium somerae (Prokaryotes > Bacteria > Fusobacteriota > Cetobacterium)
The steps and any description are KEGG's general ones. This genome's genes are matched to them by orthology.
Class: Metabolism > Carbohydrate metabolism

Glycogen biosynthesis, glucose-1P => glycogen/starch (module M00854, complete in this genome):
Step 1: D-Glucose 1-phosphate => UDP-glucose. UTP + D-Glucose 1-phosphate <=> Diphosphate + UDP-glucose (R00289, EC 2.7.7.9). Catalysed by UTP--glucose-1-phosphate uridylyltransferase: galU (MKD34_00885), galU (MKD34_06580).
Step 2: UDP-glucose => Amylose. Reaction R00292. No gene is listed for this step.
Step 3: From the substrate of step 1: D-Glucose 1-phosphate => ADP-glucose. ATP + D-Glucose 1-phosphate <=> Diphosphate + ADP-glucose (R00948, EC 2.7.7.27). Catalysed by glucose-1-phosphate adenylyltransferase: glgD (MKD34_00465), MKD34_00470.
Step 4: ADP-glucose => Amylose. ADP-glucose + Amylose <=> ADP + Amylose (R02421, EC 2.4.1.21). Catalysed by starch synthase: glgA (MKD34_00460).
Step 5: Amylose <=> Starch (R02110, EC 2.4.1.18). Catalysed by 1,4-alpha-glucan branching enzyme: glgB (MKD34_00475).

Glycogen degradation, glycogen => glucose-6P (module M00855, partly present):
Step 1: Starch => D-Glucose 1-phosphate. Starch + Orthophosphate <=> Amylose + D-Glucose 1-phosphate (R02111, EC 2.4.1.1). Catalysed by glycogen phosphorylase: MKD34_00455, MKD34_11150; 4-alpha-glucanotransferase: malQ (MKD34_11185).
Step 2: D-Glucose 1-phosphate <=> D-Glucose 6-phosphate (R08639, EC 5.4.2.2). Catalysed by phosphoglucomutase: MKD34_06590.

Further reactions:
  D-Glucose 1-phosphate => CDP-glucose. CTP + D-Glucose 1-phosphate <=> Diphosphate + CDP-glucose (R00956, EC 2.7.7.33). Catalysed by glucose-1-phosphate cytidylyltransferase: rfbF (MKD34_00815).
  D-Glucose => D-Glucose 6-phosphate. ATP + D-Glucose <=> ADP + D-Glucose 6-phosphate (R00299, EC 2.7.1.2). Catalysed by glucokinase: MKD34_07500.
  beta-D-Glucose 1-phosphate <=> D-Glucose 6-phosphate (R11310, EC 5.4.2.6). Catalysed by beta-phosphoglucomutase: pgmB (MKD34_09945).
  D-Glucose 6-phosphate <=> D-Fructose 6-phosphate (R00771, EC 5.3.1.9). Catalysed by glucose-6-phosphate isomerase: MKD34_08920.
  alpha,alpha'-Trehalose 6-phosphate => D-Glucose + D-Glucose 6-phosphate. H2O + alpha,alpha'-Trehalose 6-phosphate <=> D-Glucose + D-Glucose 6-phosphate (R00837, EC 3.2.1.122, 3.2.1.93). Catalysed by trehalose-6-phosphate hydrolase: treC (MKD34_09855), treC (MKD34_12960); maltose-6'-phosphate glucosidase: MKD34_09225.
  alpha,alpha-Trehalose => alpha,alpha'-Trehalose 6-phosphate. alpha,alpha-Trehalose + Protein N(pi)-phospho-L-histidine <=> alpha,alpha'-Trehalose 6-phosphate + Protein histidine (R02780, EC 2.7.1.201). Catalysed by sugar PTS system EIIA component: MKD34_02940; trehalose PTS system EIIBC or EIIBCA component: MKD34_09955, treP (MKD34_12955).
  Cellobiose => 6-Phospho-beta-D-glucosyl-(1,4)-D-glucose. Protein N(pi)-phospho-L-histidine + Cellobiose <=> Protein histidine + 6-Phospho-beta-D-glucosyl-(1,4)-D-glucose (R11172, EC 2.7.1.205). Catalysed by cellobiose PTS system EIIA component: MKD34_00375, MKD34_01300; cellobiose PTS system EIIB component: MKD34_00360, MKD34_01315; cellobiose PTS system EIIC component: celB (MKD34_00350), MKD34_01310, MKD34_13275.
  Maltose => D-Glucose. Maltose + H2O <=> 2 D-Glucose (R00028, EC 3.2.1.20). Catalysed by alpha-glucosidase: MKD34_01000, MKD34_09240.
  Maltose => Maltose 6'-phosphate. Protein N(pi)-phospho-L-histidine + Maltose <=> Protein histidine + Maltose 6'-phosphate (R04111, EC 2.7.1.208). Catalysed by alpha-glucoside PTS system EIICB component: MKD34_09230; sugar PTS system EIIA component: MKD34_02940; maltose/glucose PTS system EIICB component: malX (MKD34_09510); maltose PTS system EIICB or EIICBA component: MKD34_09245.
  Maltose 6'-phosphate => D-Glucose + D-Glucose 6-phosphate. H2O + Maltose 6'-phosphate <=> D-Glucose + D-Glucose 6-phosphate (R00838, EC 3.2.1.122). Catalysed by maltose-6'-phosphate glucosidase: MKD34_09225.
  Maltose 6'-phosphate => Maltose. Maltose 6'-phosphate + H2O <=> Maltose + Orthophosphate (R10486, EC 3.1.3.90). Catalysed by maltose 6'-phosphate phosphatase: MKD34_09250.
  Maltose => D-Glucose + Amylose. Amylose + n D-Glucose <=> n Maltose (R05196, EC 2.4.1.25). Catalysed by 4-alpha-glucanotransferase: malQ.
  Sucrose => D-Glucose + D-Fructose. Sucrose + H2O <=> D-Fructose + D-Glucose (R00801, EC 3.2.1.20, 3.2.1.26). Catalysed by alpha-glucosidase: MKD34_01000, MKD34_09240; beta-fructofuranosidase: MKD34_13265.
  D-Fructose => D-Fructose 6-phosphate. ATP + D-Fructose <=> ADP + D-Fructose 6-phosphate (R00760, EC 2.7.1.4). Catalysed by fructokinase: MKD34_13270.
  Sucrose => Sucrose 6-phosphate. Sucrose + Protein N(pi)-phospho-L-histidine <=> Sucrose 6-phosphate + Protein histidine (R00811, EC 2.7.1.211). Catalysed by sucrose PTS system EIIBCA or EIIBC component: MKD34_06420, MKD34_13260.
  Sucrose 6-phosphate => D-Fructose + D-Glucose 6-phosphate. Sucrose 6-phosphate + H2O <=> D-Fructose + D-Glucose 6-phosphate (R03921, EC 3.2.1.26). Catalysed by beta-fructofuranosidase: MKD34_13265.

Modules complete in this genome:
  Glycogen biosynthesis, glucose-1P => glycogen/starch (M00854)
